DNA replication - Anolis carolinensis (green anole)
KEGG pathway acs03030
Organism: Anolis carolinensis (green anole) (Eukaryotes > Animals > Reptiles > Squamata)
Genes are placed on KEGG's reference pathway by orthology. The organism may not use every step.
Class: Genetic Information Processing > Replication and repair

A complex network of interacting proteins and enzymes is required for DNA replication. Generally, DNA replication follows a multistep enzymatic pathway. At the DNA replication fork, a DNA helicase (DnaB or MCM complex) precedes the DNA synthetic machinery and unwinds the duplex parental DNA in cooperation with the SSB or RPA. On the leading strand, replication occurs continuously in a 5 to 3 direction, whereas on the lagging strand, DNA replication occurs discontinuously by synthesis and joining of short Okazaki fragments. In prokaryotes, the leading strand replication apparatus consists of a DNA polymerase (pol III core), a sliding clamp (beta), and a clamp loader (gamma delta complex). The DNA primase (DnaG) is needed to form RNA primers. Normally, during replication of the lagging-strand DNA template, an RNA primer is removed either by an RNase H or by the 5 to 3 exonuclease activity of DNA pol I, and the DNA ligase joins the Okazaki fragments. In eukaryotes, three DNA polymerases (alpha, delta, and epsilon) have been identified. DNA primase forms a permanent complex with DNA polymerase alpha. PCNA and RFC function as a clamp and a clamp loader. FEN 1 and RNase H1 remove the RNA from the Okazaki fragments and DNA ligase I joins the DNA.

Genes
  rnaseh1 (100552547): ribonuclease H1 [K03469; EC 3.1.26.4]
  rpa3 (100553184): replication protein A3 [K10740]
  pole2 (100553208): DNA polymerase epsilon 2, accessory subunit [K02325; EC 2.7.7.7]
  pola1 (100553905): DNA polymerase alpha 1, catalytic subunit [K02320; EC 2.7.7.7]
  pold2 (100553924): DNA polymerase delta 2, accessory subunit [K02328]
  pole (100553994): DNA polymerase epsilon, catalytic subunit [K02324; EC 2.7.7.7]
  rpa2 (100554910): replication protein A2 [K10739]
  fen1 (100555152): flap structure-specific endonuclease 1 [K04799; EC 3.1.-.-]
  mcm5 (100555411): minichromosome maintenance complex component 5 [K02209; EC 5.6.2.3]
  mcm3 (100555447): minichromosome maintenance complex component 3 [K02541; EC 5.6.2.3]
  rfc1 (100555731): replication factor C subunit 1 [K10754]
  rpa1 (100556142): replication protein A1 [K07466]
  rnaseh2a (100556602): ribonuclease H2 subunit A [K10743; EC 3.1.26.4]
  mcm7 (100557004): minichromosome maintenance complex component 7 [K02210; EC 5.6.2.3]
  ssbp1 (100557227): single stranded DNA binding protein 1 [K03111]
  rnaseh2b (100557735): ribonuclease H2 subunit B [K10744]
  pold4 (100558195): DNA polymerase delta 4, accessory subunit [K03505]
  rfc3 (100558796): replication factor C subunit 3 [K10756]
  prim1 (100559244): primase (DNA) subunit 1 [K02684; EC 2.7.7.102]
  pold3 (100559358): DNA polymerase delta 3, accessory subunit [K03504]
  mcm2 (100559976): minichromosome maintenance complex component 2 [K02540; EC 5.6.2.3]
  prim2 (100560817): primase (DNA) subunit 2 [K02685]
  pcna (100560949): proliferating cell nuclear antigen [K04802]
  rfc4 (100561657): replication factor C subunit 4 [K10755]
  mcm4 (100562294): minichromosome maintenance complex component 4 [K02212; EC 5.6.2.3]
  rfc5 (100562628): replication factor C subunit 5 [K10756]
  rfc2 (100562656): replication factor C subunit 2 [K10755]
  pold1 (100564729): DNA polymerase delta 1, catalytic subunit [K02327; EC 2.7.7.7]
  dna2 (100564995): DNA replication helicase/nuclease 2 [K10742; EC 5.6.2.3, 3.1.-.-]
  lig1 (100565521): DNA ligase 1 [K10747; EC 6.5.1.1, 6.5.1.6, 6.5.1.7]
  mcm6 (100566917): minichromosome maintenance complex component 6 [K02542; EC 5.6.2.3]
  103281575: probable flap endonuclease 1 homolog [K04799; EC 3.1.-.-]
  pola2 (103281683): DNA polymerase alpha 2, accessory subunit [K02321]
  rnaseh2c (103282149): ribonuclease H2 subunit C [K10745]
  103282741: DNA polymerase alpha subunit B [K02321]
